# Protein biosynthesis > ribosome biogenesis > rRNA biosynthesis > post-transcriptional rRNA modification > methylation > C/D small nucleolar ribonucleoprotein (snoRNP) rRNA methylation complex > snoRNP scaffold component Nop56

Organism: Sorghum bicolor
Source: MapMan bin assignment (PLAZA 5.0)

Genes assigned to this bin (2):
- LOC8072268 (nucleolar protein 56)
- LOC8082289 (nucleolar protein 56)

Identifier: 17.1.1.2.1.5.2
Parent bin: Protein biosynthesis > ribosome biogenesis > rRNA biosynthesis > post-transcriptional rRNA modification > methylation > C/D small nucleolar ribonucleoprotein (snoRNP) rRNA methylation complex
